Inositol phosphate metabolism - Candidatus Nitrosopumilus koreensis
KEGG pathway nkr00562
Organism: Candidatus Nitrosopumilus koreensis (Prokaryotes > Archaea > Nitrososphaerota > Nitrosopumilus)
The steps and any description are KEGG's general ones. This genome's genes are matched to them by orthology.
Class: Metabolism > Carbohydrate metabolism

## Reactions
1D-myo-Inositol 3-phosphate => myo-Inositol. 1D-myo-Inositol 3-phosphate + H2O <=> myo-Inositol + Orthophosphate (R01187, EC 3.1.3.25). Catalysed by myo-inositol-1(or 4)-monophosphatase: NKOR_01185.
Inositol 1-phosphate => myo-Inositol. Inositol 1-phosphate + H2O <=> myo-Inositol + Orthophosphate (R01185, EC 3.1.3.25). Catalysed by myo-inositol-1(or 4)-monophosphatase: NKOR_01185.
Glycerone phosphate => D-Glyceraldehyde 3-phosphate. D-Glyceraldehyde 3-phosphate <=> Glycerone phosphate (R01015, EC 5.3.1.1). Catalysed by triosephosphate isomerase (TIM): NKOR_05385.
myo-Inositol 4-phosphate => myo-Inositol. myo-Inositol 4-phosphate + H2O <=> myo-Inositol + Orthophosphate (R01186, EC 3.1.3.25). Catalysed by myo-inositol-1(or 4)-monophosphatase: NKOR_01185.
D-Glucose 6-phosphate <=> 1D-myo-Inositol 3-phosphate (R07324, EC 5.5.1.4). Catalysed by myo-inositol-1-phosphate synthase: NKOR_03370.
